Pathway: Arginine and proline metabolism - Magnetovirga frankeli
KEGG pathway mfra00330
Organism: Magnetovirga frankeli (Prokaryotes > Bacteria > other Gammaproteobacteria > Magnetovirga)
Derived from the reference map by orthology, which does not show that the pathway is active here.
Only part of this genome's gene assignments is listed here.
Class: Metabolism > Amino acid metabolism

Polyamine biosynthesis, arginine => agmatine => putrescine => spermidine (module M00133, partly present)
1. L-Arginine => Agmatine. L-Arginine <=> Agmatine + CO2 (R00566, EC 4.1.1.19). Catalysed by arginine decarboxylase: speA (D5125_07445).
2. Agmatine => Putrescine. Agmatine + H2O <=> Putrescine + Urea (R01157, EC 3.5.3.11). Catalysed by agmatinase: D5125_04225.
3. New starting compound: S-Adenosyl-L-methionine => S-Adenosylmethioninamine. Reaction R00178.
4. S-Adenosylmethioninamine + Putrescine => Spermidine. Reaction R01920.

Further reactions
- N1-[(S)-3-amino-3-carboxypropyl]agmatine => N1-(3-Aminopropyl)agmatine. N1-[(S)-3-amino-3-carboxypropyl]agmatine <=> N1-(3-Aminopropyl)agmatine + CO2 (R13284, EC 4.1.1.127). Catalysed by carboxyaminopropylagmatine decarboxylase: nspC (D5125_07435).
